L-tryptophan biosynthesis in Senegalia massiliensis

Class: Amino-acid biosynthesis. Proteins placed by automatic annotation (unreviewed entries).

Sub-pathway: L-tryptophan from chorismate
Step 5 of 5: tryptophan synthase (EC 4.2.1.20). Genes: trpA (D3Z33_10030, A0A845QYE7)
  (1S,2R)-1-C-(indol-3-yl)glycerol 3-phosphate + L-serine = D-glyceraldehyde 3-phosphate + L-tryptophan + H2O [RHEA:10532]
